One subsystem of EMBL GEMs Streptomyces silaceus ACCC40021, a genome-scale metabolic model of Streptomyces silaceus ACCC40021: 112 reactions and 56 genes.
The model file names no subsystems; reactions are grouped by the subsystem or pathway that their identifiers have in BiGG, VMH, KEGG or MetaCyc, so a group may be only a fragment of its pathway.

1. 3-oxoacyl-[acyl-carrier-protein] reductase (n-C4:0), EC 1.1.1.100
   Acetoacetyl-ACP + H+ + Nicotinamide adenine dinucleotide phosphate - reduced ⇌ (3R)-3-Hydroxyacyl-[acyl-carrier protein] + Nicotinamide adenine dinucleotide phosphate  (cytosol)
   Genes: WP_062770994.1 or WP_062771927.1 or WP_062781515.1 or WP_076681720.1 or WP_076685138.1

2. 3-hydroxyacyl-[acyl-carrier-protein] dehydratase (n-C4:0), EC 4.2.1.58
   (3R)-3-Hydroxyacyl-[acyl-carrier protein] → But-2-enoyl-[acyl-carrier protein] + H2O  (cytosol)

3. Enoyl-[acyl-carrier-protein] reductase (NADH) (n-C4:0), EC 2.3.1.-
   But-2-enoyl-[acyl-carrier protein] + H+ + Nicotinamide adenine dinucleotide - reduced → Butyryl-ACP (n-C4:0ACP) + Nicotinamide adenine dinucleotide  (cytosol)
   Genes: WP_076682777.1

4. 3-oxoacyl-[acyl-carrier-protein] synthase (n-C6:0), EC 2.3.1.86
   Butyryl-ACP (n-C4:0ACP) + H+ + Malonyl-[acyl-carrier protein] → 3-Oxohexanoyl-[acyl-carrier protein] + Acyl carrier protein + CO2  (cytosol)
   Genes: WP_076681752.1 or WP_076685780.1 or WP_076686538.1

5. 3-oxoacyl-[acyl-carrier-protein] reductase (n-C6:0), EC 2.3.1.86
   3-Oxohexanoyl-[acyl-carrier protein] + H+ + Nicotinamide adenine dinucleotide phosphate - reduced ⇌ (R)-3-Hydroxyhexanoyl-[acyl-carrier protein] + Nicotinamide adenine dinucleotide phosphate  (cytosol)
   Genes: WP_062770994.1 or WP_062771927.1 or WP_062781515.1 or WP_076681720.1 or WP_076685138.1

6. 3-hydroxyacyl-[acyl-carrier-protein] dehydratase (n-C6:0), EC 4.2.1.59
   (R)-3-Hydroxyhexanoyl-[acyl-carrier protein] → H2O + Trans-Hex-2-enoyl-[acyl-carrier protein]  (cytosol)

7. Enoyl-[acyl-carrier-protein] reductase (NADH) (n-C6:0), EC 2.3.1.-
   H+ + Nicotinamide adenine dinucleotide - reduced + Trans-Hex-2-enoyl-[acyl-carrier protein] → Hexanoyl-ACP (n-C6:0ACP) + Nicotinamide adenine dinucleotide  (cytosol)
   Genes: WP_076682777.1

8. 3-oxoacyl-[acyl-carrier-protein] synthase (n-C8:0), EC 2.3.1.86
   H+ + Hexanoyl-ACP (n-C6:0ACP) + Malonyl-[acyl-carrier protein] → 3-Oxooctanoyl-[acyl-carrier protein] + Acyl carrier protein + CO2  (cytosol)
   Genes: WP_076681752.1 or WP_076685780.1 or WP_076686538.1

9. 3-oxoacyl-[acyl-carrier-protein] reductase (n-C8:0), EC 2.3.1.86
   3-Oxooctanoyl-[acyl-carrier protein] + H+ + Nicotinamide adenine dinucleotide phosphate - reduced ⇌ (R)-3-Hydroxyoctanoyl-[acyl-carrier protein] + Nicotinamide adenine dinucleotide phosphate  (cytosol)
   Genes: WP_062770994.1 or WP_062771927.1 or WP_062781515.1 or WP_076681720.1 or WP_076685138.1

10. Acyl-[acyl-carrier-protein] synthetase (n-C14:0), EC 6.2.1.20
   Acyl carrier protein + ATP + Tetradecanoate (n-C14:0) → AMP + Myristoyl-ACP (n-C14:0ACP) + Diphosphate  (cytosol)
   Genes: WP_076686284.1 or WP_079250002.1

11. 3-oxoacyl-[acyl-carrier-protein] synthase (n-C16:0), EC 2.3.1.86
   H+ + Malonyl-[acyl-carrier protein] + Myristoyl-ACP (n-C14:0ACP) → 3-Oxohexadecanoyl-[acyl-carrier protein] + Acyl carrier protein + CO2  (cytosol)
   Genes: WP_076681752.1 or WP_076685780.1 or WP_076686538.1

12. 3-oxoacyl-[acyl-carrier-protein] reductase (n-C16:0), EC 2.3.1.86
   3-Oxohexadecanoyl-[acyl-carrier protein] + H+ + Nicotinamide adenine dinucleotide phosphate - reduced ⇌ R-3-hydroxypalmitoyl-[acyl-carrier protein] + Nicotinamide adenine dinucleotide phosphate  (cytosol)
   Genes: WP_062770994.1 or WP_062771927.1 or WP_062781515.1 or WP_076681720.1 or WP_076685138.1

13. 3-hydroxyacyl-[acyl-carrier-protein] dehydratase (n-C16:0), EC 4.2.1.59
   R-3-hydroxypalmitoyl-[acyl-carrier protein] → H2O + Trans-Hexadec-2-enoyl-[acyl-carrier protein]  (cytosol)

14. Enoyl-[acyl-carrier-protein] reductase (NADH) (n-C16:0), EC 1.3.1.9
   H+ + Nicotinamide adenine dinucleotide - reduced + Trans-Hexadec-2-enoyl-[acyl-carrier protein] → Nicotinamide adenine dinucleotide + Palmitoyl-ACP (n-C16:0ACP)  (cytosol)
   Genes: WP_076682777.1

15. 3-oxoacyl-[acyl-carrier-protein] synthase (n-C18:0), EC 2.3.1.41
   H+ + Malonyl-[acyl-carrier protein] + Palmitoyl-ACP (n-C16:0ACP) → 3-Oxooctadecanoyl-[acyl-carrier protein] + Acyl carrier protein + CO2  (cytosol)
   Genes: WP_076681752.1 or WP_076685780.1 or WP_076686538.1

16. 3-oxoacyl-[acyl-carrier-protein] reductase (n-C18:0), EC 1.1.1.100
   3-Oxooctadecanoyl-[acyl-carrier protein] + H+ + Nicotinamide adenine dinucleotide phosphate - reduced ⇌ (R)-3-Hydroxyoctadecanoyl-[acyl-carrier protein] + Nicotinamide adenine dinucleotide phosphate  (cytosol)
   Genes: WP_062770994.1 or WP_062771927.1 or WP_062781515.1 or WP_076681720.1 or WP_076685138.1

17. 3-hydroxyacyl-[acyl-carrier-protein] dehydratase (n-C18:0), EC 4.2.1.61
   (R)-3-Hydroxyoctadecanoyl-[acyl-carrier protein] → H2O + Trans-octadec-2-enoyl-[acyl-carrier protein]  (cytosol)

18. Enoyl-[acyl-carrier-protein] reductase (NADH) (n-C18:0), EC 1.3.1.9
   H+ + Nicotinamide adenine dinucleotide - reduced + Trans-octadec-2-enoyl-[acyl-carrier protein] → Nicotinamide adenine dinucleotide + Octadecanoyl-ACP (n-C18:0ACP)  (cytosol)
   Genes: WP_076682777.1

19. Acyl-[acyl-carrier-protein] synthetase  (n-C14:1), EC 6.2.1.20
   Acyl carrier protein + ATP + Tetradecenoate (n-C14:1) → AMP + Diphosphate + Cis-tetradec-7-enoyl-[acyl-carrier protein] (n-C14:1)  (cytosol)
   Genes: WP_076686284.1 or WP_079250002.1

20. 3-oxoacyl-[acyl-carrier-protein] synthase (n-C16:1), EC 2.3.1.41
   H+ + Malonyl-[acyl-carrier protein] + Cis-tetradec-7-enoyl-[acyl-carrier protein] (n-C14:1) → 3-oxo-cis-palm-9-eoyl-[acyl-carrier protein] + Acyl carrier protein + CO2  (cytosol)
   Genes: WP_076681752.1 or WP_076685780.1 or WP_076686538.1

21. 3-oxoacyl-[acyl-carrier-protein] reductase (n-C16:1), EC 1.1.1.100
   3-oxo-cis-palm-9-eoyl-[acyl-carrier protein] + H+ + Nicotinamide adenine dinucleotide phosphate - reduced → (R)-3-hydroxy-cis-palm-9-eoyl-[acyl-carrier protein] + Nicotinamide adenine dinucleotide phosphate  (cytosol)
   Genes: WP_062770994.1 or WP_062771927.1 or WP_062781515.1 or WP_076681720.1 or WP_076685138.1

22. 3-hydroxyacyl-[acyl-carrier-protein] dehydratase (n-C16:1), EC 4.2.1.61
   (R)-3-hydroxy-cis-palm-9-eoyl-[acyl-carrier protein] → H2O + Trans-3-cis-9-palmitoleoyl-[acyl-carrier protein]  (cytosol)

23. Enoyl-[acyl-carrier-protein] reductase (NADH) (n-C16:1), EC 1.3.1.9
   H+ + Nicotinamide adenine dinucleotide - reduced + Trans-3-cis-9-palmitoleoyl-[acyl-carrier protein] → Cis-hexadec-9-enoyl-[acyl-carrier protein] (n-C16:1) + Nicotinamide adenine dinucleotide  (cytosol)
   Genes: WP_076682777.1

24. 3-oxoacyl-[acyl-carrier-protein] synthase (n-C18:1), EC 2.3.1.179
   H+ + Cis-hexadec-9-enoyl-[acyl-carrier protein] (n-C16:1) + Malonyl-[acyl-carrier protein] → 3-oxo-cis-vacc-11-enoyl-[acyl-carrier protein] + Acyl carrier protein + CO2  (cytosol)
   Genes: WP_076681752.1 or WP_076685780.1 or WP_076686538.1

25. 3-oxoacyl-[acyl-carrier-protein] reductase (n-C18:1), EC 1.1.1.100
   3-oxo-cis-vacc-11-enoyl-[acyl-carrier protein] + H+ + Nicotinamide adenine dinucleotide phosphate - reduced → (R)-3-hydroxy-cis-vacc-11-enoyl-[acyl-carrier protein] + Nicotinamide adenine dinucleotide phosphate  (cytosol)
   Genes: WP_062770994.1 or WP_062771927.1 or WP_062781515.1 or WP_076681720.1 or WP_076685138.1

26. 3-hydroxyacyl-[acyl-carrier-protein] dehydratase (n-C18:1), EC 4.2.1.61
   (R)-3-hydroxy-cis-vacc-11-enoyl-[acyl-carrier protein] → H2O + Trans-3-cis-11-vacceoyl-[acyl-carrier protein]  (cytosol)

27. Enoyl-[acyl-carrier-protein] reductase (NADH) (n-C18:1), EC 1.3.1.9
   H+ + Nicotinamide adenine dinucleotide - reduced + Trans-3-cis-11-vacceoyl-[acyl-carrier protein] → Nicotinamide adenine dinucleotide + Cis-octadec-11-enoyl-[acyl-carrier protein] (n-C18:1)  (cytosol)
   Genes: WP_076682777.1

28. Acyl-[acyl-carrier-protein] synthetase  (n-C16:0), EC 6.2.1.20
   Acyl carrier protein + ATP + Hexadecanoate (n-C16:0) → AMP + Palmitoyl-ACP (n-C16:0ACP) + Diphosphate  (cytosol)
   Genes: WP_076686284.1 or WP_079250002.1

29. Acyl-[acyl-carrier-protein] synthetase  (n-C16:1)
   Acyl carrier protein + ATP + Hexadecenoate (n-C16:1) → AMP + Cis-hexadec-9-enoyl-[acyl-carrier protein] (n-C16:1) + Diphosphate  (cytosol)
   Genes: WP_076686284.1 or WP_079250002.1

30. Acyl-[acyl-carrier-protein] synthetase  (n-C18:1)
   Acyl carrier protein + ATP + Octadecenoate (n-C18:1) → AMP + Cis-octadec-11-enoyl-[acyl-carrier protein] (n-C18:1) + Diphosphate  (cytosol)
   Genes: WP_076686284.1 or WP_079250002.1

31. Acyl-[acyl-carrier-protein] synthetase  (n-C18:0), EC 6.2.1.20
   Acyl carrier protein + ATP + Octadecanoate (n-C18:0) → AMP + Octadecanoyl-ACP (n-C18:0ACP) + Diphosphate  (cytosol)
   Genes: WP_076686284.1 or WP_079250002.1

32. Acyl-[acyl-carrier-protein] synthetase  (n-C12:0), EC 6.2.1.
   Acyl carrier protein + ATP + Dodecanoate (n-C12:0) → AMP + Dodecanoyl-ACP (n-C12:0ACP) + Diphosphate  (cytosol)
   Genes: WP_076686284.1 or WP_079250002.1

33. 3-oxoacyl-[acyl-carrier-protein] synthase (n-C14:0), EC 2.3.1.86
   Dodecanoyl-ACP (n-C12:0ACP) + H+ + Malonyl-[acyl-carrier protein] → 3-Oxotetradecanoyl-[acyl-carrier protein] + Acyl carrier protein + CO2  (cytosol)
   Genes: WP_076681752.1 or WP_076685780.1 or WP_076686538.1

34. 3-oxoacyl-[acyl-carrier-protein] reductase (n-C14:0), EC 2.3.1.86
   3-Oxotetradecanoyl-[acyl-carrier protein] + H+ + Nicotinamide adenine dinucleotide phosphate - reduced ⇌ (R)-3-Hydroxytetradecanoyl-[acyl-carrier protein] + Nicotinamide adenine dinucleotide phosphate  (cytosol)
   Genes: WP_062770994.1 or WP_062771927.1 or WP_062781515.1 or WP_076681720.1 or WP_076685138.1

35. Acyl-[acyl-carrier-protein] synthetase  (n-C10:0), EC 6.2.1.20
   Acyl carrier protein + ATP + Decanoate (n-C10:0) → AMP + Decanoyl-ACP (n-C10:0ACP) + Diphosphate  (cytosol)
   Genes: WP_076686284.1 or WP_079250002.1

36. 3-oxoacyl-[acyl-carrier-protein] synthase (n-C12:0), EC 2.3.1.86
   Decanoyl-ACP (n-C10:0ACP) + H+ + Malonyl-[acyl-carrier protein] → 3-Oxododecanoyl-[acyl-carrier protein] + Acyl carrier protein + CO2  (cytosol)
   Genes: WP_076681752.1 or WP_076685780.1 or WP_076686538.1

37. 3-oxoacyl-[acyl-carrier-protein] reductase (n-C12:0), EC 2.3.1.86
   3-Oxododecanoyl-[acyl-carrier protein] + H+ + Nicotinamide adenine dinucleotide phosphate - reduced ⇌ (R)-3-Hydroxydodecanoyl-[acyl-carrier protein] + Nicotinamide adenine dinucleotide phosphate  (cytosol)
   Genes: WP_062770994.1 or WP_062771927.1 or WP_062781515.1 or WP_076681720.1 or WP_076685138.1

38. Acyl-[acyl-carrier-protein] synthetase  (n-C8:0), EC 6.2.1.
   Acyl carrier protein + ATP + Octanoate (n-C8:0) → AMP + Octanoyl-ACP (n-C8:0ACP) + Diphosphate  (cytosol)
   Genes: WP_076686284.1 or WP_079250002.1

39. 3-oxoacyl-[acyl-carrier-protein] synthase (n-C10:0), EC 2.3.1.86
   H+ + Malonyl-[acyl-carrier protein] + Octanoyl-ACP (n-C8:0ACP) → 3-Oxodecanoyl-[acyl-carrier protein] + Acyl carrier protein + CO2  (cytosol)
   Genes: WP_076681752.1 or WP_076685780.1 or WP_076686538.1

40. 3-oxoacyl-[acyl-carrier-protein] reductase (n-C10:0), EC 2.3.1.86
   3-Oxodecanoyl-[acyl-carrier protein] + H+ + Nicotinamide adenine dinucleotide phosphate - reduced ⇌ (R)-3-Hydroxydecanoyl-[acyl-carrier protein] + Nicotinamide adenine dinucleotide phosphate  (cytosol)
   Genes: WP_062770994.1 or WP_062771927.1 or WP_062781515.1 or WP_076681720.1 or WP_076685138.1

41. 3-hydroxyacyl-[acyl-carrier-protein] dehydratase (n-C10:0), EC 4.2.1.59
   (R)-3-Hydroxydecanoyl-[acyl-carrier protein] → H2O + Trans-Dec-2-enoyl-[acyl-carrier protein]  (cytosol)

42. Enoyl-[acyl-carrier-protein] reductase (NADH) (n-C10:0), EC 2.3.1.-
   H+ + Nicotinamide adenine dinucleotide - reduced + Trans-Dec-2-enoyl-[acyl-carrier protein] → Decanoyl-ACP (n-C10:0ACP) + Nicotinamide adenine dinucleotide  (cytosol)
   Genes: WP_076682777.1

43. Trans-2-decenoyl-ACP isomerase
   Trans-Dec-2-enoyl-[acyl-carrier protein] ⇌ Cis-dec-3-enoyl-[acyl-carrier protein] (n-C10:1)  (cytosol)

44. 3-oxoacyl-[acyl-carrier-protein] synthase (n-C12:1), EC 2.3.1.41
   Cis-dec-3-enoyl-[acyl-carrier protein] (n-C10:1) + H+ + Malonyl-[acyl-carrier protein] → 3-oxo-cis-dodec-5-enoyl-[acyl-carrier protein] + Acyl carrier protein + CO2  (cytosol)
   Genes: WP_076681752.1 or WP_076685780.1 or WP_076686538.1

45. 3-oxoacyl-[acyl-carrier-protein] reductase (n-C12:1), EC 1.1.1.100
   3-oxo-cis-dodec-5-enoyl-[acyl-carrier protein] + H+ + Nicotinamide adenine dinucleotide phosphate - reduced → (R)-3-hydroxy-cis-dodec-5-enoyl-[acyl-carrier protein] + Nicotinamide adenine dinucleotide phosphate  (cytosol)
   Genes: WP_062770994.1 or WP_062771927.1 or WP_062781515.1 or WP_076681720.1 or WP_076685138.1

46. 3-hydroxyacyl-[acyl-carrier-protein] dehydratase (n-C12:1), EC 4.2.1.61
   (R)-3-hydroxy-cis-dodec-5-enoyl-[acyl-carrier protein] → H2O + Trans-3-cis-5-dodecenoyl-[acyl-carrier protein]  (cytosol)

47. Enoyl-[acyl-carrier-protein] reductase (NADH) (n-C12:1), EC 1.3.1.9
   H+ + Nicotinamide adenine dinucleotide - reduced + Trans-3-cis-5-dodecenoyl-[acyl-carrier protein] → Cis-dodec-5-enoyl-[acyl-carrier protein] (n-C12:1) + Nicotinamide adenine dinucleotide  (cytosol)
   Genes: WP_076682777.1

48. 3-oxoacyl-[acyl-carrier-protein] synthase (n-C14:1), EC 2.3.1.41
   Cis-dodec-5-enoyl-[acyl-carrier protein] (n-C12:1) + H+ + Malonyl-[acyl-carrier protein] → 3-oxo-cis-myristol-7-eoyl-[acyl-carrier protein] + Acyl carrier protein + CO2  (cytosol)
   Genes: WP_076681752.1 or WP_076685780.1 or WP_076686538.1

49. 3-oxoacyl-[acyl-carrier-protein] reductase (n-C14:1), EC 1.1.1.100
   3-oxo-cis-myristol-7-eoyl-[acyl-carrier protein] + H+ + Nicotinamide adenine dinucleotide phosphate - reduced → (R)-3-hydroxy-cis-myristol-7-eoyl-[acyl-carrier protein] + Nicotinamide adenine dinucleotide phosphate  (cytosol)
   Genes: WP_062770994.1 or WP_062771927.1 or WP_062781515.1 or WP_076681720.1 or WP_076685138.1

50. 3-hydroxyacyl-[acyl-carrier-protein] dehydratase (n-C14:1), EC 4.2.1.61
   (R)-3-hydroxy-cis-myristol-7-eoyl-[acyl-carrier protein] → H2O + Trans-3-cis-7-myristoleoyl-[acyl-carrier protein]  (cytosol)

51. Enoyl-[acyl-carrier-protein] reductase (NADH) (n-C14:1), EC 1.3.1.9
   H+ + Nicotinamide adenine dinucleotide - reduced + Trans-3-cis-7-myristoleoyl-[acyl-carrier protein] → Nicotinamide adenine dinucleotide + Cis-tetradec-7-enoyl-[acyl-carrier protein] (n-C14:1)  (cytosol)
   Genes: WP_076682777.1

52. D-alanine-D-alanine ligase (reversible), EC 6.3.2.4
   2 D-Alanine + ATP ⇌ ADP + D-Alanyl-D-alanine + H+ + Phosphate  (cytosol)
   Genes: WP_076684315.1 or WP_076688226.1

53. UDP-N-acetylmuramoyl-L-alanyl-D-glutamyl-meso-2,6-diaminopimeloyl-D-alanyl-D-alanine synthetase, EC 6.3.2.10
   D-Alanyl-D-alanine + ATP + UDP-N-acetylmuramoyl-L-alanyl-D-gamma-glutamyl-meso-2,6-diaminopimelate → ADP + H+ + Phosphate + UDP-N-acetylmuramoyl-L-alanyl-D-glutamyl-meso-2,6-diaminopimeloyl-D-alanyl-D-alanine  (cytosol)
   Genes: WP_062781161.1

54. Phospho-N-acetylmuramoyl-pentapeptide-transferase (meso-2,6-diaminopimelate), EC 2.7.8.13
   Undecaprenyl phosphate + UDP-N-acetylmuramoyl-L-alanyl-D-glutamyl-meso-2,6-diaminopimeloyl-D-alanyl-D-alanine → Undecaprenyl-diphospho-N-acetylmuramoyl-L-alanyl-D-glutamyl-meso-2,6-diaminopimeloyl-D-alanyl-D-alanine + UMP  (cytosol)
   Genes: WP_030783859.1

55. UDP-N-acetylglucosamine-N-acetylmuramyl-(pentapeptide)pyrophosphoryl-undecaprenol N-acetylglucosamine transferase, EC 2.4.1.227
   UDP-N-acetyl-D-glucosamine + Undecaprenyl-diphospho-N-acetylmuramoyl-L-alanyl-D-glutamyl-meso-2,6-diaminopimeloyl-D-alanyl-D-alanine → H+ + Undecaprenyl-diphospho-N-acetylmuramoyl-(N-acetylglucosamine)-L-ala-D-glu-meso-2,6-diaminopimeloyl-D-ala-D-ala + UDP  (cytosol)
   Genes: WP_055565236.1

56. PBP substrate translocator
   Undecaprenyl-diphospho-N-acetylmuramoyl-(N-acetylglucosamine)-L-ala-D-glu-meso-2,6-diaminopimeloyl-D-ala-D-ala [cytosol] ⇌ Undecaprenyl-diphospho-N-acetylmuramoyl-(N-acetylglucosamine)-L-ala-D-glu-meso-2,6-diaminopimeloyl-D-ala-D-ala [extracellular space]
   Genes: WP_062769822.1

57. Murein polymerizing transglycosylase 2 (three linked units)
   Two linked disacharide pentapeptide murein units (uncrosslinked, middle of chain) + Undecaprenyl-diphospho-N-acetylmuramoyl-(N-acetylglucosamine)-L-ala-D-glu-meso-2,6-diaminopimeloyl-D-ala-D-ala → H+ + Three linked disacharide pentapeptide murein units (uncrosslinked, middle of chain) + Undecaprenyl diphosphate  (extracellular space)
   Genes: WP_076684779.1

58. Murein crosslinking transpeptidase 1A:(A2pm->D-ala) (periplasm)
   Three linked disacharide pentapeptide murein units (uncrosslinked, middle of chain) → 2 D-Alanine + Three disacharide linked murein units (pentapeptide crosslinked tetrapeptide (A2pm->D-ala) tetrapeptide corsslinked tetrapeptide (A2pm->D-ala)) (middle of chain)  (extracellular space)
   Genes: WP_076684779.1

59. Murein D,D-carboxypeptidase (murein5px4px4p) (periplasm), EC 3.4.16.4
   H2O + Three disacharide linked murein units (pentapeptide crosslinked tetrapeptide (A2pm->D-ala) tetrapeptide corsslinked tetrapeptide (A2pm->D-ala)) (middle of chain) → D-Alanine + Three disacharide linked murein units (tetrapeptide crosslinked tetrapeptide (A2pm->D-ala) & tetrapeptide corsslinked tetrapeptide (A2pm->D-ala)) (middle of chain)  (extracellular space)
   Genes: WP_076685290.1

60. Murein polymerizing transglycosylase
   2 Undecaprenyl-diphospho-N-acetylmuramoyl-(N-acetylglucosamine)-L-ala-D-glu-meso-2,6-diaminopimeloyl-D-ala-D-ala → 2 H+ + Two linked disacharide pentapeptide murein units (uncrosslinked, middle of chain) + 2 Undecaprenyl diphosphate  (extracellular space)
   Genes: WP_076684779.1

61. Murein crosslinking transpeptidase 1A:(A2pm->D-ala) (periplasm)
   Two linked disacharide pentapeptide murein units (uncrosslinked, middle of chain) → D-Alanine + Two disacharide linked murein units, pentapeptide crosslinked tetrapeptide (A2pm->D-ala) (middle of chain)  (extracellular space)
   Genes: WP_076684779.1

62. Murein D,D-carboxypeptidase (murein5px4p) (periplasm), EC 3.4.16.4
   H2O + Two disacharide linked murein units, pentapeptide crosslinked tetrapeptide (A2pm->D-ala) (middle of chain) → D-Alanine + Two disacharide linked murein units, tetrapeptide corsslinked tetrapeptide (A2pm->D-ala) (middle of chain)  (extracellular space)
   Genes: WP_076685290.1

63. Murein crosslinking transpeptidase 1B:(A2pm->A2pm) (periplasm)
   Two linked disacharide pentapeptide murein units (uncrosslinked, middle of chain) → D-Alanyl-D-alanine + Two disacharide linked murein units, pentapeptide corsslinked tripeptide (A2pm->A2pm) (middle of chain)  (extracellular space)
   Genes: WP_076684779.1

64. Murein D,D-carboxypeptidase (murein5p5p) (periplasm), EC 3.4.16.4
   H2O + Two linked disacharide pentapeptide murein units (uncrosslinked, middle of chain) → D-Alanine + Two linked disacharide pentapeptide and tetrapeptide murein units (uncrosslinked, middle of chain)  (extracellular space)
   Genes: WP_076685290.1

65. Murein D,D-carboxypeptidase (murein5p4p) (periplasm), EC 3.4.16.4
   H2O + Two linked disacharide pentapeptide and tetrapeptide murein units (uncrosslinked, middle of chain) → D-Alanine + Two linked disacharide tetrapeptide murein units (uncrosslinked, middle of chain)  (extracellular space)
   Genes: WP_076685290.1

66. Ethanolamine ammonia-lyase, EC 4.3.1.7
   Ethanolamine → Acetaldehyde + Ammonium  (cytosol)

67. Fatty-acid-CoA ligase (decanoate transport via vectoral Co-A coupling)
   ATP [cytosol] + Coenzyme A [cytosol] + Decanoate (n-C10:0) [periplasm] + H+ [periplasm] → AMP [cytosol] + Decanoyl-CoA (n-C10:0CoA) [cytosol] + H+ [cytosol] + Diphosphate [cytosol]
   Genes: WP_062770494.1 or WP_076681729.1 or WP_076683885.1 or WP_076685599.1 or WP_076686999.1 or WP_076688222.1

68. Fatty-acid-CoA thioesterase (decanoate), EC 3.1.2.2
   Decanoyl-CoA (n-C10:0CoA) + H2O → Coenzyme A + Decanoate (n-C10:0) + H+  (cytosol)
   Genes: WP_076686242.1

69. Fatty-acid-CoA ligase (dodecanoate transport via vectoral Co-A coupling)
   ATP [cytosol] + Coenzyme A [cytosol] + Dodecanoate (n-C12:0) [periplasm] + H+ [periplasm] → AMP [cytosol] + Dodecanoyl-CoA (n-C12:0CoA) [cytosol] + H+ [cytosol] + Diphosphate [cytosol]
   Genes: WP_062770494.1 or WP_076681729.1 or WP_076683885.1 or WP_076685599.1 or WP_076686999.1 or WP_076688222.1

70. Fatty-acid-CoA thioesterase (dodecanoate), EC 3.1.2.2
   Dodecanoyl-CoA (n-C12:0CoA) + H2O → Coenzyme A + Dodecanoate (n-C12:0) + H+  (cytosol)
   Genes: WP_076686242.1

71. Fatty-acid-CoA ligase (tetradecanoate transport via vectoral Co-A coupling)
   ATP [cytosol] + Coenzyme A [cytosol] + H+ [periplasm] + Tetradecanoate (n-C14:0) [periplasm] → AMP [cytosol] + H+ [cytosol] + Diphosphate [cytosol] + Tetradecanoyl-CoA (n-C14:0CoA) [cytosol]
   Genes: WP_062770494.1 or WP_076681729.1 or WP_076683885.1 or WP_076685599.1 or WP_076686999.1 or WP_076688222.1

72. Fatty-acid-CoA thioesterase (tetradecanoate), EC 3.1.2.2
   H2O + Tetradecanoyl-CoA (n-C14:0CoA) → Coenzyme A + H+ + Tetradecanoate (n-C14:0)  (cytosol)
   Genes: WP_076685818.1 or WP_076686242.1

73. Fatty-acid-CoA ligase (tetradecenoate transport via vectoral Co-A coupling)
   ATP [cytosol] + Coenzyme A [cytosol] + H+ [periplasm] + Tetradecenoate (n-C14:1) [periplasm] → AMP [cytosol] + H+ [cytosol] + Diphosphate [cytosol] + Tetradecenoyl-CoA (n-C14:1CoA) [cytosol]
   Genes: WP_062770494.1 or WP_076681729.1 or WP_076683885.1 or WP_076685599.1 or WP_076686999.1 or WP_076688222.1

74. Fatty-acid-CoA thioesterase (tetradecenoate)
   H2O + Tetradecenoyl-CoA (n-C14:1CoA) → Coenzyme A + H+ + Tetradecenoate (n-C14:1)  (cytosol)
   Genes: WP_076686242.1

75. Fatty-acid-CoA ligase (hexadecanoate transport via vectoral Co-A coupling)
   ATP [cytosol] + Coenzyme A [cytosol] + H+ [periplasm] + Hexadecanoate (n-C16:0) [periplasm] → AMP [cytosol] + H+ [cytosol] + Palmitoyl-CoA (n-C16:0CoA) [cytosol] + Diphosphate [cytosol]
   Genes: WP_062770494.1 or WP_076681729.1 or WP_076683885.1 or WP_076685599.1 or WP_076686999.1 or WP_076688222.1

76. Fatty-acid-CoA thioesterase (hexadecanoate), EC 3.1.2.22
   H2O + Palmitoyl-CoA (n-C16:0CoA) → Coenzyme A + H+ + Hexadecanoate (n-C16:0)  (cytosol)
   Genes: WP_076685818.1 or WP_076686242.1

77. Fatty-acid-CoA ligase (hexadecenoate transport via vectoral Co-A coupling)
   ATP [cytosol] + Coenzyme A [cytosol] + H+ [periplasm] + Hexadecenoate (n-C16:1) [periplasm] → AMP [cytosol] + H+ [cytosol] + Hexadecenoyl-CoA (n-C16:1CoA) [cytosol] + Diphosphate [cytosol]
   Genes: WP_062770494.1 or WP_076681729.1 or WP_076683885.1 or WP_076685599.1 or WP_076686999.1 or WP_076688222.1

78. Fatty-acid-CoA thioesterase (hexadecenoate)
   H2O + Hexadecenoyl-CoA (n-C16:1CoA) → Coenzyme A + H+ + Hexadecenoate (n-C16:1)  (cytosol)
   Genes: WP_076685818.1 or WP_076686242.1

79. Fatty-acid-CoA ligase (octadecanoate transport via vectoral Co-A coupling)
   ATP [cytosol] + Coenzyme A [cytosol] + H+ [periplasm] + Octadecanoate (n-C18:0) [periplasm] → AMP [cytosol] + H+ [cytosol] + Diphosphate [cytosol] + Stearoyl-CoA (n-C18:0CoA) [cytosol]
   Genes: WP_062770494.1 or WP_076681729.1 or WP_076683885.1 or WP_076685599.1 or WP_076686999.1 or WP_076688222.1

80. Fatty-acid-CoA thioesterase (octadecanoate), EC 3.1.2.2
   H2O + Stearoyl-CoA (n-C18:0CoA) → Coenzyme A + H+ + Octadecanoate (n-C18:0)  (cytosol)
   Genes: WP_076686242.1

81. Fatty-acid-CoA ligase (octadecenoate transport via vectoral Co-A coupling)
   ATP [cytosol] + Coenzyme A [cytosol] + H+ [periplasm] + Octadecenoate (n-C18:1) [periplasm] → AMP [cytosol] + H+ [cytosol] + Octadecenoyl-CoA (n-C18:1CoA) [cytosol] + Diphosphate [cytosol]
   Genes: WP_062770494.1 or WP_076681729.1 or WP_076683885.1 or WP_076685599.1 or WP_076686999.1 or WP_076688222.1

82. Fatty-acid-CoA thioesterase (octadecenoate)
   H2O + Octadecenoyl-CoA (n-C18:1CoA) → Coenzyme A + H+ + Octadecenoate (n-C18:1)  (cytosol)
   Genes: WP_076686242.1

83. Fatty-acid-CoA ligase (hexanoate transport via vectoral Co-A coupling)
   ATP [cytosol] + Coenzyme A [cytosol] + H+ [periplasm] + Hexanoate (n-C6:0) [periplasm] → AMP [cytosol] + H+ [cytosol] + Hexanoyl-CoA (n-C6:0CoA) [cytosol] + Diphosphate [cytosol]
   Genes: WP_062770494.1 or WP_076681729.1 or WP_076683885.1 or WP_076685599.1 or WP_076686999.1 or WP_076688222.1

84. Fatty-acid-CoA thioesterase (hexanoate)
   H2O + Hexanoyl-CoA (n-C6:0CoA) → Coenzyme A + H+ + Hexanoate (n-C6:0)  (cytosol)
   Genes: WP_076686242.1

85. Fatty-acid-CoA ligase (octanoate transport via vectoral Co-A coupling)
   ATP [cytosol] + Coenzyme A [cytosol] + H+ [periplasm] + Octanoate (n-C8:0) [periplasm] → AMP [cytosol] + H+ [cytosol] + Octanoyl-CoA (n-C8:0CoA) [cytosol] + Diphosphate [cytosol]
   Genes: WP_062770494.1 or WP_076681729.1 or WP_076683885.1 or WP_076685599.1 or WP_076686999.1 or WP_076688222.1

86. Fatty-acid-CoA thioesterase (octanoate)
   H2O + Octanoyl-CoA (n-C8:0CoA) → Coenzyme A + H+ + Octanoate (n-C8:0)  (cytosol)
   Genes: WP_076686242.1

87. Glucosamine-1-phosphate N-acetyltransferase, EC 2.3.1.157
   Acetyl-CoA + D-Glucosamine 1-phosphate → N-Acetyl-D-glucosamine 1-phosphate + Coenzyme A + H+  (cytosol)
   Genes: WP_076683143.1 or WP_076685742.1

88. UDP-N-acetylglucosamine diphosphorylase, EC 2.7.7.23
   N-Acetyl-D-glucosamine 1-phosphate + H+ + UTP → Diphosphate + UDP-N-acetyl-D-glucosamine  (cytosol)
   Genes: WP_076683143.1 or WP_076685742.1

89. UDP-N-acetylglucosamine 1-carboxyvinyltransferase, EC 2.5.1.7
   Phosphoenolpyruvate + UDP-N-acetyl-D-glucosamine → Phosphate + UDP-N-acetyl-3-O-(1-carboxyvinyl)-D-glucosamine  (cytosol)
   Genes: WP_062776173.1 or WP_076684053.1

90. UDP-N-acetylenolpyruvoylglucosamine reductase, EC 1.3.1.98
   H+ + Nicotinamide adenine dinucleotide phosphate - reduced + UDP-N-acetyl-3-O-(1-carboxyvinyl)-D-glucosamine → Nicotinamide adenine dinucleotide phosphate + UDP-N-acetylmuramate  (cytosol)
   Genes: WP_076684980.1

91. UDP-N-acetylmuramoyl-L-alanine synthetase, EC 6.3.2.8
   L-Alanine + ATP + UDP-N-acetylmuramate → ADP + H+ + Phosphate + UDP-N-acetylmuramoyl-L-alanine  (cytosol)
   Genes: WP_076684007.1

92. UDP-N-acetylmuramoyl-L-alanyl-D-glutamate synthetase, EC 6.3.2.9
   ATP + D-Glutamate + UDP-N-acetylmuramoyl-L-alanine → ADP + H+ + Phosphate + UDP-N-acetylmuramoyl-L-alanyl-D-glutamate  (cytosol)
   Genes: WP_076686735.1

93. UDP-N-acetylmuramoyl-L-alanyl-D-glutamyl-meso-2,6-diaminopimelate synthetase, EC 6.3.2.13
   Meso-2,6-Diaminoheptanedioate + ATP + UDP-N-acetylmuramoyl-L-alanyl-D-glutamate → ADP + H+ + Phosphate + UDP-N-acetylmuramoyl-L-alanyl-D-gamma-glutamyl-meso-2,6-diaminopimelate  (cytosol)
   Genes: WP_062775844.1 or WP_076686734.1

94. Alpha-D-glucose cytidylyltransferase, EC 2.7.7.33
   CTP + D-Glucose 1-phosphate + H+ ⇌ Diphosphate + CDP-glucose  (cytosol)
   Genes: WP_076684103.1

95. CDP glucose 4 6 dehydratase, EC 4.2.1.45
   CDP-glucose → H2O + CDP-4-dehydro-6-deoxy-D-glucose  (cytosol)

96. CDP 4 dehydro 6 deoxyglucose reductase
   H+ + Nicotinamide adenine dinucleotide - reduced + CDP-4-dehydro-6-deoxy-D-glucose → H2O + Nicotinamide adenine dinucleotide + CDP-4-dehydro-3-6-dideoxy-D-glucose  (cytosol)

97. CDP abequose synthase
   H+ + Nicotinamide adenine dinucleotide - reduced + CDP-4-dehydro-3-6-dideoxy-D-glucose → Nicotinamide adenine dinucleotide + CDP-abequose  (cytosol)

98. Glucose-1-phosphate thymidylyltransferase, EC 2.7.7.24
   DTTP + D-Glucose 1-phosphate + H+ → DTDPglucose + Diphosphate  (cytosol)
   Genes: WP_076684103.1

99. DTDPglucose 4,6-dehydratase, EC 4.2.1.46
   DTDPglucose → DTDP-4-dehydro-6-deoxy-D-glucose + H2O  (cytosol)
   Genes: WP_076682699.1 or WP_076686860.1

100. DTDP-4-dehydrorhamnose 3,5-epimerase, EC 5.1.3.13
   DTDP-4-dehydro-6-deoxy-D-glucose → DTDP-4-dehydro-6-deoxy-L-mannose  (cytosol)
   Genes: WP_076683893.1 or WP_076684108.1

101. DTDP-4-dehydrorhamnose reductase, EC 1.1.1.133
   DTDP-4-dehydro-6-deoxy-L-mannose + H+ + Nicotinamide adenine dinucleotide phosphate - reduced → DTDP-L-rhamnose + Nicotinamide adenine dinucleotide phosphate  (cytosol)
   Genes: WP_076682715.1 or WP_076683894.1

102. UTP-glucose-1-phosphate uridylyltransferase (irreversible), EC 2.7.7.9
   D-Glucose 1-phosphate + H+ + UTP → Diphosphate + UDPglucose  (cytosol)
   Genes: WP_076682944.1 or WP_076683896.1 or WP_076685691.1

103. UDPglucose 6-dehydrogenase, EC 1.1.1.22
   H2O + 2 Nicotinamide adenine dinucleotide + UDPglucose → 3 H+ + 2 Nicotinamide adenine dinucleotide - reduced + UDP-D-glucuronate  (cytosol)
   Genes: WP_062778617.1 or WP_076684094.1 or WP_076684939.1

104. Glutamine-fructose-6-phosphate transaminase, EC 2.6.1.16
   D-Fructose 6-phosphate + L-Glutamine → D-Glucosamine 6-phosphate + L-Glutamate  (cytosol)
   Genes: WP_076686229.1

105. Phosphoglucosamine mutase, EC 5.4.2.10
   D-Glucosamine 1-phosphate ⇌ D-Glucosamine 6-phosphate  (cytosol)

106. Glutamate racemase, EC 5.1.1.3
   D-Glutamate ⇌ L-Glutamate  (cytosol)
   Genes: WP_076687324.1

107. Murein D,D-carboxypeptidase (murein5p3p) (periplasm), EC 3.4.16.4
   H2O + Two linked disacharide pentapeptide and tripeptide murein units (uncrosslinked, middle of chain) → D-Alanine + Two linked disacharide tetrapeptide and tripeptide murein units (uncrosslinked, middle of chain)  (extracellular space)
   Genes: WP_076685290.1

108. Myo-inositol 1-phosphatase, EC 3.1.3.25
   H2O + 1D-myo-Inositol 1-phosphate → Myo-Inositol + Phosphate  (cytosol)
   Genes: WP_062782314.1 or WP_076684156.1

109. O-antigen Acetyl-Transferase
   Acetyl-CoA + Undecaprenyl diphosphate galactose-rhamnose-mannose-abequose → Coenzyme A + Undecaprenyl diphosphate galactose-rhamnose-mannose-abequose-acetyl  (cytosol)

110. Undecaprenyl-diphosphatase
   H2O + Undecaprenyl diphosphate → H+ + Phosphate + Undecaprenyl phosphate  (cytosol)
   Genes: WP_076687224.1 or WP_076688264.1

111. GDP-mannose phyrophosphatase, EC 3.6.1.21
   GDP-D-mannose + H2O → GMP + 2 H+ + D-Mannose 1-phosphate  (cytosol)

112. Mannose-1-phosphate guanylyltransferase (GDP), EC 2.7.7.22
   GDP + H+ + D-Mannose 1-phosphate → GDP-D-mannose + Phosphate  (cytosol)
   Genes: WP_076685824.1

Subsystem: Cell Envelope Biosynthesis